# Other glycan degradation - Yersinia pestis CO92 (biovar Orientalis)
KEGG pathway ype00511
Organism: Yersinia pestis CO92 (biovar Orientalis) (Prokaryotes > Bacteria > Enterobacteria > Yersinia)
The steps and any description are KEGG's general ones. This genome's genes are matched to them by orthology.
Class: Metabolism > Glycan biosynthesis and metabolism

Genes
  lacZ (YPO1654): beta-galactosidase [K01190; EC 3.2.1.23]
